Pyruvate fermentation to lactate in Acetivibrio mesophilus

Class: Fermentation. Proteins placed by automatic annotation (unreviewed entries).

Sub-pathway: (S)-lactate from pyruvate
Step 1 of 1: L-lactate dehydrogenase (EC 1.1.1.27). Genes: ldh (EFD62_06575, A0A4Q0I5T7), ldh (EFD62_03825, A0A4Q0I7F5)
  (S)-lactate + NAD(+) = pyruvate + NADH + H(+) [RHEA:23444]
